Pyruvaldehyde Degradation (SMP0087210, PW088229)

Organism: Bos taurus
Category: Metabolite Pathway / Metabolic
Propagated by homology from SMP0000459

Steps:
1. S-Lactoylglutathione + Water => Glutathione + Hydrogen Ion + D-Lactic acid; catalysed by Hydroxyacylglutathione hydrolase, mitochondrial (HAGH); EC 3.1.2.6; in Cytosol
2. 2 Ferricytochrome c + D-Lactic acid <=> 2 Ferrocytochrome c + 2 Hydrogen Ion + Pyruvic acid; catalysed by D-2-hydroxyglutarate dehydrogenase, mitochondrial (D2HGDH); EC 1.1.2.4; in Mitochondrion
3. S-Lactoylglutathione <=> Pyruvaldehyde + Glutathione; catalysed by Lactoylglutathione lyase (GLO1); EC 4.4.1.5; in Cytoplasm

Proteins:
Ferricytochrome c; Ferrocytochrome c; Hydroxyacylglutathione hydrolase, mitochondrial (HAGH, Q3B7M2); D-2-hydroxyglutarate dehydrogenase, mitochondrial (D2HGDH, A5PKH4); Lactoylglutathione lyase (GLO1, F1MUW8)

Metabolites:
D-Lactic acid; Glutathione; Hydrogen Ion; Pyruvaldehyde; Pyruvic acid; S-Lactoylglutathione; Water

Description:
This Pyruvaldehyde degradation pathway (Methylglyoxal degradation;2-oxopropanal degradation), also known as the glyoxalase system, is probably the most common pathway for the degradation of pyruvaldehyde (methylglyoxal), a potentially toxic metabolite due to its interaction with nucleic acids and other proteins. Pyruvaldehyde is formed in low concentrations by glycolysis, fatty acid metabolism and protein metabolism. Pyruvaldehyde is catalyzed by the glyoxylase system, composed of the enzymes lactoylglutathione lyase (glyoxalase I) and glyoxylase II. Glyoxalase I catalyes the isomerization of the spontaneously formed hemithioacetal adduct between glutathione and pyruvaldehyde into S-lactoylglutathione. S-lactoylglutathione is then catalyzed by glyoxalase II into D-lactic acid and glutathione. D-lactic acid is then catalyzed by an unknown quinol in the membrane to pyruvic acid, which then enters pyruvate metabolism.

References:
PMID 19393038, PMID 16305752